Starch and sucrose metabolism in Paeniclostridium sordellii W2946
Subsystem of AGORA2 Paeniclostridium sordellii W2946, a genome-scale metabolic model of Paeniclostridium sordellii W2946, version 2.01. It holds 4 reactions and 4 genes.
Reactions are grouped by the subsystem they have in other AGORA2 strains.

1. glycogen synthase (ADPGlc), EC 2.4.1.21
   ADP alpha-D-glucoside(2-) => ADP + Glycogen + H+  (cytoplasm)
   Genes: Paeniclostridium_sordellii_W2946__.RAST.CDS.3168

2. glycogen phosphorylase
   Glycogen + phosphate => D-Glucose 1-phosphate  (cytoplasm)
   Genes: Paeniclostridium_sordellii_W2946__.RAST.CDS.3169

3. Alpha-Glucosidase, EC 3.2.1.20
   H2O + Maltose => 2 D-glucose  (cytoplasm)
   Genes: Paeniclostridium_sordellii_W2946__.RAST.CDS.1489

4. maltose O-acetyltransferase, EC 2.3.1.79
   Acetyl-CoA + Maltose <=> Acetyl-maltose + CoA  (cytoplasm)
   Genes: Paeniclostridium_sordellii_W2946__.RAST.CDS.1488